UDP-N-acetyl-alpha-D-glucosamine biosynthesis in Moraxella porci DSM 25326

Class: Nucleotide-sugar biosynthesis. Proteins placed by automatic annotation (unreviewed entries).

Sub-pathway: UDP-N-acetyl-alpha-D-glucosamine from N-acetyl-alpha-D-glucosamine 1-phosphate
Step 1 of 1: UDP-N-acetylglucosamine diphosphorylase (EC 2.7.7.23); glucosamine-1-phosphate N-acetyltransferase (EC 2.3.1.157). Genes: glmU (B0681_04165, A0A1T0CU70)
  N-acetyl-alpha-D-glucosamine 1-phosphate + UTP + H(+) = UDP-N-acetyl-alpha-D-glucosamine + diphosphate [RHEA:13509]
  alpha-D-glucosamine 1-phosphate + acetyl-CoA = N-acetyl-alpha-D-glucosamine 1-phosphate + CoA + H(+) [RHEA:13725]
